EMBL GEMs Herbaspirillum seropedicae Z67: Glycine and Serine Metabolism
Organism: Herbaspirillum seropedicae Z67
8 reactions and 11 genes.
The model file names no subsystems; reactions are grouped by the subsystem or pathway that their identifiers have in BiGG, VMH, KEGG or MetaCyc, so a group may be only a fragment of its pathway.

1. D-serine dehydrogenase
   NADP+ + D-Serine <=> 2-Aminomalonate semialdehyde + H+ + NADPH  (cytosol)
   Genes: ACP92_RS06105

2. L-serine dehydrogenase, EC 1.1.1.276
   NADP+ + L-Serine <=> 2-Aminomalonate semialdehyde + H+ + NADPH  (cytosol)
   Genes: ACP92_RS06105 or ACP92_RS12025

3. Phosphoglycerate dehydrogenase, EC 1.1.1.95
   3-Phospho-D-glycerate + NAD+ => 3-Phosphohydroxypyruvate + H+ + NADH  (cytosol)
   Genes: ACP92_RS13375 or ACP92_RS16680 or ACP92_RS21505

4. Phosphoserine transaminase, EC 2.6.1.52
   3-Phosphohydroxypyruvate + L-Glutamate => 2-Oxoglutarate + O-Phospho-L-serine  (cytosol)
   Genes: serC

5. Phosphoserine phosphatase (L-serine), EC 3.1.3.3
   H2O + O-Phospho-L-serine => Phosphate + L-Serine  (cytosol)
   Genes: WP_013234981.1

6. Glycine hydroxymethyltransferase, reversible, EC 2.1.2.1
   L-Serine + 5,6,7,8-Tetrahydrofolate <=> Glycine + H2O + 5,10-Methylenetetrahydrofolate  (cytosol)
   Genes: glyA

7. Glycine C-acetyltransferase, EC 2.3.1.37
   Acetyl-CoA + Glycine <=> L-2-Amino-3-oxobutanoate + CoA  (cytosol)
   Genes: WP_013233947.1

8. L-serine deaminase, EC 4.3.1.19
   L-Serine => Ammonium + Pyruvate  (cytosol)
   Genes: ACP92_RS00265 or WP_013235841.1

Genes: ACP92_RS06105, glyA, WP_013233947.1, ACP92_RS12025, ACP92_RS13375, ACP92_RS16680, ACP92_RS21505, serC, WP_013234981.1, ACP92_RS00265, WP_013235841.1